Na+-translocating NADH dehydrogenase in Pirellulimonas nuda Pla175

Genome GCF_007750855.1 (Planctomycetota); 6 of 7 orthologous groups present.

- NqrA, Na+-transporting NADH:ubiquinone oxidoreductase, subunit NqrA (COG1726; EC 7.2.1.1): Pla175_RS16850 (WP_145287695.1, 454 aa)
  a ubiquinone + n Na(+)(in) + NADH + H(+) = a ubiquinol + n Na(+)(out) + NAD(+)
- NqrB, Na+-transporting NADH:ubiquinone oxidoreductase, subunit NqrB (COG1805; EC 7.2.1.1): Pla175_RS16845 (WP_145287692.1, 407 aa)
  a ubiquinone + n Na(+)(in) + NADH + H(+) = a ubiquinol + n Na(+)(out) + NAD(+)
- NqrC, Na+-transporting NADH:ubiquinone oxidoreductase, subunit NqrC (COG2869; EC 7.2.1.1): Pla175_RS16840 (WP_145287689.1, 265 aa)
  a ubiquinone + n Na(+)(in) + NADH + H(+) = a ubiquinol + n Na(+)(out) + NAD(+)
- NqrD, Na+-transporting NADH:ubiquinone oxidoreductase, subunit NqrD (COG1347; EC 7.2.1.1): Pla175_RS16835 (WP_145287686.1, 209 aa)
  a ubiquinone + n Na(+)(in) + NADH + H(+) = a ubiquinol + n Na(+)(out) + NAD(+)
- NqrE, Na+-transporting NADH:ubiquinone oxidoreductase, subunit NqrE (COG2209; EC 7.2.1.1): Pla175_RS16830 (WP_145287683.1, 213 aa)
  a ubiquinone + n Na(+)(in) + NADH + H(+) = a ubiquinol + n Na(+)(out) + NAD(+)
- NqrF, Na+-transporting NADH:ubiquinone oxidoreductase, subunit NqrF (COG2871; EC 7.2.1.1): Pla175_RS16825 (WP_145287680.1, 407 aa)
  a ubiquinone + n Na(+)(in) + NADH + H(+) = a ubiquinol + n Na(+)(out) + NAD(+)
Not found in this genome: NqrM (COG2991)
